A KEGG organism pathway
Organism: Petrimonas sp. IBARAKI (Prokaryotes > Bacteria > Bacteroidota > Petrimonas)
Projected from a reference pathway through KEGG orthologs, so not all of it need apply to this organism.
Only part of this genome's gene assignments is listed here.

## Reactions
Phenylacetic acid => Phenylacetyl-CoA. ATP + Phenylacetic acid + CoA <=> AMP + Diphosphate + Phenylacetyl-CoA (R02539, EC 6.2.1.30). Catalysed by phenylacetate-CoA ligase: PEIBARAKI_4542.
(3S)-3-Hydroxyadipyl-CoA => 3-Oxoadipyl-CoA. (3S)-3-Hydroxyadipyl-CoA + NAD+ <=> 3-Oxoadipyl-CoA + NADH + H+ (R06941, EC 1.1.1.157). Catalysed by 3-hydroxybutyryl-CoA dehydrogenase: PEIBARAKI_4141, PEIBARAKI_6669.
Phenylpyruvate <=> L-Phenylalanine. L-Phenylalanine + 2-Oxoglutarate <=> Phenylpyruvate + L-Glutamate (R00694, EC 2.6.1.1, 2.6.1.9). Catalysed by aspartate aminotransferase: PEIBARAKI_4337, PEIBARAKI_5148; histidinol-phosphate aminotransferase: PEIBARAKI_5562.
2-Phenylacetamide => Phenylacetic acid. 2-Phenylacetamide + H2O <=> Phenylacetic acid + Ammonia (R02540, EC 3.5.1.4). Catalysed by amidase: PEIBARAKI_4139.

This pathway is Phenylalanine metabolism - Petrimonas sp. IBARAKI.
KEGG pathway pet00360
Class: Metabolism > Amino acid metabolism
